Siroheme biosynthesis in Methylococcus geothermalis

Class: Porphyrin-containing compound metabolism. Proteins placed by automatic annotation (unreviewed entries).

Sub-pathway: precorrin-2 from uroporphyrinogen III
Step 1 of 1: uroporphyrinogen-III C-methyltransferase (EC 2.1.1.107); precorrin-2 dehydrogenase (EC 1.3.1.76); sirohydrochlorin ferrochelatase (EC 4.99.1.4). Genes: cobA (GNH96_08010, A0A858Q819)
  uroporphyrinogen III + 2 S-adenosyl-L-methionine = precorrin-2 + 2 S-adenosyl-L-homocysteine + H(+) [RHEA:32459]
  precorrin-2 + NAD(+) = sirohydrochlorin + NADH + 2 H(+) [RHEA:15613]
  siroheme + 2 H(+) = sirohydrochlorin + Fe(2+) [RHEA:24360]
